A KEGG organism pathway
Organism: Geotalea uraniireducens (Prokaryotes > Bacteria > Thermodesulfobacteriota > Geotalea)
Derived from the reference map by orthology, which does not show that the pathway is active here.

Interactions and regulation (reference wiring, genes placed by orthology)
  Gura_2665 [acrA] group (Gura_2665 [acrA], Gura_3499 [acrA], Gura_0527 [acrA], Gura_0816 [acrA]) binds Gura_0528 [acrB]/Gura_3498 [acrB]/Gura_2664 [acrB].
  The complex of Gura_2665 [acrA] group + Gura_0528 [acrB]/Gura_3498 [acrB]/Gura_2664 [acrB] binds Gura_0533 [tolC] group (Gura_0533 [tolC], Gura_2704 [tolC], Gura_3409 [tolC], Gura_1126 [tolC]).
  Gura_3233 [lpxA] activates KDO2-lipid A.

Genes
  Gura_3696: glycosyl transferase, family 2 [K10012; EC 2.4.2.53]
  Gura_3699: polysaccharide deacetylase [K13014; EC 3.5.1.-]
  Gura_2385: N-acetylmuramoyl-L-alanine amidase [K01448; EC 3.5.1.28]
  Gura_4295: protease Do [K04771; EC 3.4.21.107]
  Gura_0879: protease Do [K04771; EC 3.4.21.107]
  Gura_4382: peptidyl-prolyl cis-trans isomerase, cyclophilin type [K03767; EC 5.2.1.8]
  Gura_2665: efflux transporter, RND family, MFP subunit [K03585]
  Gura_3499: efflux transporter, RND family, MFP subunit [K03585]
  Gura_0527: efflux transporter, RND family, MFP subunit [K03585]
  Gura_0816: efflux transporter, RND family, MFP subunit [K03585]
  Gura_0528: acriflavin resistance protein [K18138]
  Gura_3498: transporter, hydrophobe/amphiphile efflux-1 (HAE1) family [K18138]
  Gura_2664: transporter, hydrophobe/amphiphile efflux-1 (HAE1) family [K18138]
  Gura_0533: outer membrane efflux protein [K12340]
  Gura_2704: outer membrane efflux protein [K12340]
  Gura_3409: outer membrane efflux protein [K12340]
  Gura_1126: outer membrane efflux protein [K12340]
  Gura_3233: acyl-[acyl-carrier-protein]--UDP-N-acetylglucosamine O-acyltransferase [K00677; EC 2.3.1.129]

The pathway described above: Cationic antimicrobial peptide (CAMP) resistance - Geotalea uraniireducens
KEGG pathway gur01503
Class: Human Diseases > Drug resistance: antimicrobial
